Fructose and mannose metabolism in Rhizobium rhizogenes NBRC 13257
Subsystem of EMBL GEMs Rhizobium rhizogenes NBRC 13257, a genome-scale metabolic model of Rhizobium rhizogenes NBRC 13257. It holds 3 reactions and 4 genes.
The model file names no subsystems; reactions are grouped by the subsystem or pathway that their identifiers have in BiGG, VMH, KEGG or MetaCyc, so a group may be only a fragment of its pathway.

reaction | equation | compartment | EC | gene rule | PMID
FBA2: D Fructose 1 phosphate D glyceraldehyde 3 phosphate lyase | D-Fructose 1-phosphate <-> Dihydroxyacetone phosphate + D-Glyceraldehyde | cytosol | 4.1.2.13 | WP_034516430.1 or WP_037221997.1 | -
MAN1PT: Mannose 1 phosphate guanylyltransferase | GTP + H+ + D-Mannose 1-phosphate -> GDP-D-mannose + Diphosphate | cytosol | 2.7.7.13 | WP_037219383.1 | -
SBTD_D2: D sorbitol dehydrogenase  D fructose producing | NAD+ + D-Sorbitol -> D-Fructose + H+ + NADH | cytosol | 1.1.1.15 | WP_012650149.1 | -